Coenzyme A biosynthesis in Luminiphilus syltensis NOR5-1B

Class: Cofactor biosynthesis. Proteins placed by automatic annotation (unreviewed entries).

Sub-pathway: CoA from (R)-pantothenate
Step 1 of 5: pantothenate kinase (EC 2.7.1.33). Genes: coaX (NOR51B_113, B8KWD0)
  (R)-pantothenate + ATP = (R)-4'-phosphopantothenate + ADP + H(+) [RHEA:16373]
Step 3 of 5: phosphopantothenoylcysteine decarboxylase (EC 4.1.1.36); phosphopantothenate--cysteine ligase (CTP) (EC 6.3.2.5). Genes: coaBC (NOR51B_1824, B8KU96)
  N-[(R)-4-phosphopantothenoyl]-L-cysteine + H(+) = (R)-4'-phosphopantetheine + CO2 [RHEA:16793]
  (R)-4'-phosphopantothenate + L-cysteine + CTP = N-[(R)-4-phosphopantothenoyl]-L-cysteine + CMP + diphosphate + H(+) [RHEA:19397]
Step 4 of 5: pantetheine-phosphate adenylyltransferase (EC 2.7.7.3). Genes: coaD (NOR51B_2439, B8KU91)
  (R)-4'-phosphopantetheine + ATP + H(+) = 3'-dephospho-CoA + diphosphate [RHEA:19801]
Step 5 of 5: dephospho-CoA kinase (EC 2.7.1.24). Genes: coaE (NOR51B_2321, B8KR40)
  3'-dephospho-CoA + ATP = ADP + CoA + H(+) [RHEA:18245]
